EMBL GEMs Bifidobacterium psychraerophilum LMG 21775: Histidine metabolism
Organism: Bifidobacterium psychraerophilum LMG 21775
10 reactions and 10 genes.
The model file names no subsystems; reactions are grouped by the subsystem or pathway that their identifiers have in BiGG, VMH, KEGG or MetaCyc, so a group may be only a fragment of its pathway.

1. Phosphoribosylpyrophosphate synthetase, EC 2.7.6.1
   ATP + Alpha-D-Ribose 5-phosphate <=> AMP + H+ + 5-Phospho-alpha-D-ribose 1-diphosphate  (cytosol)
   Genes: WP_033497516.1

2. ATP phosphoribosyltransferase, EC 2.4.2.17
   ATP + 5-Phospho-alpha-D-ribose 1-diphosphate => Diphosphate + 1-(5-Phosphoribosyl)-ATP  (cytosol)
   Genes: WP_033496443.1

3. Phosphoribosyl-ATP pyrophosphatase, EC 3.6.1.31
   H2O + 1-(5-Phosphoribosyl)-ATP => H+ + Diphosphate + 1-(5-Phosphoribosyl)-AMP  (cytosol)
   Genes: WP_033496445.1

4. Phosphoribosyl-AMP cyclohydrolase, EC 3.5.4.19
   H2O + 1-(5-Phosphoribosyl)-AMP => 1-(5-Phosphoribosyl)-5-[(5-phosphoribosylamino)methylideneamino]imidazole-4-carboxamide  (cytosol)
   Genes: WP_033496453.1

5. 1-(5-phosphoribosyl)-5-[(5-phosphoribosylamino)methylideneamino)imidazole-4-carboxamide isomerase, EC 5.3.1.16
   1-(5-Phosphoribosyl)-5-[(5-phosphoribosylamino)methylideneamino]imidazole-4-carboxamide <=> 5-[(5-phospho-1-deoxyribulos-1-ylamino)methylideneamino]-1-(5-phosphoribosyl)imidazole-4-carboxamide  (cytosol)
   Genes: WP_033497406.1

6. Imidazole-glycerol-3-phosphate synthase, EC 4.1.3.-
   L-Glutamine + 5-[(5-phospho-1-deoxyribulos-1-ylamino)methylideneamino]-1-(5-phosphoribosyl)imidazole-4-carboxamide => 5-Amino-1-(5-Phospho-D-ribosyl)imidazole-4-carboxamide + D-erythro-1-(Imidazol-4-yl)glycerol 3-phosphate + L-Glutamate + H+  (cytosol)
   Genes: WP_033496455.1

7. Imidazoleglycerol-phosphate dehydratase, EC 4.2.1.19
   D-erythro-1-(Imidazol-4-yl)glycerol 3-phosphate => H2O + 3-(Imidazol-4-yl)-2-oxopropyl phosphate  (cytosol)
   Genes: WP_033497399.1

8. Histidinol-phosphate transaminase, EC 2.6.1.9
   L-Glutamate + 3-(Imidazol-4-yl)-2-oxopropyl phosphate => 2-Oxoglutarate + L-Histidinol phosphate  (cytosol)
   Genes: WP_033494694.1 or WP_033497397.1

9. Histidinol-phosphatase, EC 3.1.3.15
   H2O + L-Histidinol phosphate => L-Histidinol + Phosphate  (cytosol)

10. Histidinol dehydrogenase, EC 1.1.1.23
   H2O + L-Histidinol + 2 Nicotinamide adenine dinucleotide => 3 H+ + L-Histidine + 2 Nicotinamide adenine dinucleotide - reduced  (cytosol)
   Genes: WP_033497395.1

Genes: WP_033496443.1, WP_033497395.1, WP_033494694.1, WP_033497397.1, WP_033496455.1, WP_033497399.1, WP_033496453.1, WP_033496445.1, WP_033497406.1, WP_033497516.1